APBB1: predicted functional interactions
Reactome functional interaction network. Organism: Homo sapiens.

APBB1 has a predicted functional interaction (classifier score) with APP (0.94).